5-phospho-alpha-D-ribose 1-diphosphate biosynthesis in Junco hyemalis

Class: Metabolic intermediate biosynthesis. Proteins placed by automatic annotation (unreviewed entries).

Sub-pathway: 5-phospho-alpha-D-ribose 1-diphosphate from D-ribose 5-phosphate (route I)
Step 1 of 1: ribose-phosphate diphosphokinase (EC 2.7.6.1). Genes: ENSJHYG00000006892.1 (A0A8C5IS40)
  D-ribose 5-phosphate + ATP = 5-phospho-alpha-D-ribose 1-diphosphate + AMP + H(+) [RHEA:15609]

Not placed at a step:
Other members. Genes: ENSJHYG00000002574.1 (A0A8C5IJ74)
